A KEGG organism pathway
Organism: Histophilus somni 2336 (Prokaryotes > Bacteria > other Gammaproteobacteria > Histophilus)
Projected from a reference pathway through KEGG orthologs, so not all of it need apply to this organism.

[Reactions]
  3-Oxopropanoate => Acetyl-CoA. 3-Oxopropanoate + CoA + NAD+ <=> Acetyl-CoA + CO2 + NADH + H+ (R00705, EC 1.2.1.18, 1.2.1.27). Catalysed by malonate-semialdehyde dehydrogenase (acetylating) / methylmalonate-semialdehyde dehydrogenase: HSM_0427.
  3-Oxopropanoate => Acetyl-CoA. 3-Oxopropanoate + CoA + NADP+ <=> Acetyl-CoA + CO2 + NADPH + H+ (R00706, EC 1.2.1.18). Catalysed by malonate-semialdehyde dehydrogenase (acetylating) / methylmalonate-semialdehyde dehydrogenase: HSM_0427.
  (Z)-But-2-ene-1,2,3-tricarboxylate <=> (2S,3R)-3-Hydroxybutane-1,2,3-tricarboxylate. (2S,3R)-3-Hydroxybutane-1,2,3-tricarboxylate <=> (Z)-But-2-ene-1,2,3-tricarboxylate + H2O (R04425, EC 4.2.1.99). Catalysed by aconitate hydratase 2 / 2-methylisocitrate dehydratase: HSM_0789.
  Propanoyl phosphate <=> Propanoyl-CoA. Propanoyl-CoA + Orthophosphate <=> Propanoyl phosphate + CoA (R00921, EC 2.3.1.8). Catalysed by phosphate acetyltransferase: HSM_1271.
  2-Oxobutanoate <=> Propanoyl-CoA. 2-Oxobutanoate + CoA <=> Propanoyl-CoA + Formate (R06987, EC 2.3.1.54). Catalysed by formate C-acetyltransferase: HSM_1041.
  Enzyme N6-(dihydrolipoyl)lysine => Enzyme N6-(lipoyl)lysine. Enzyme N6-(dihydrolipoyl)lysine + NAD+ <=> Enzyme N6-(lipoyl)lysine + NADH + H+ (R07618, EC 1.8.1.4). Catalysed by dihydrolipoyl dehydrogenase: HSM_1014.
  Propanoate <=> Propanoyl phosphate. ATP + Propanoate <=> ADP + Propanoyl phosphate (R01353, EC 2.7.2.1). Catalysed by acetate kinase: HSM_1272.
  Acetyl-CoA => Malonyl-CoA. ATP + Acetyl-CoA + HCO3- <=> ADP + Orthophosphate + Malonyl-CoA (R00742, EC 6.4.1.2). Catalysed by acetyl-CoA carboxylase, biotin carboxylase subunit: HSM_1606; acetyl-CoA carboxylase carboxyl transferase subunit alpha: HSM_1410; acetyl-CoA carboxylase carboxyl transferase subunit beta: HSM_1360; acetyl-CoA carboxylase biotin carboxyl carrier protein: HSM_1605.
  (S)-Methylmalonate semialdehyde => Propanoyl-CoA. (S)-Methylmalonate semialdehyde + CoA + NAD+ <=> Propanoyl-CoA + CO2 + NADH + H+ (R00935, EC 1.2.1.27). Catalysed by malonate-semialdehyde dehydrogenase (acetylating) / methylmalonate-semialdehyde dehydrogenase: HSM_0427.
  Succinate <=> Succinyl-CoA. ATP + Succinate + CoA <=> ADP + Orthophosphate + Succinyl-CoA (R00405, EC 6.2.1.5). Catalysed by succinyl-CoA synthetase alpha subunit: HSM_1431; succinyl-CoA synthetase beta subunit: HSM_1432.
  Glycerone phosphate => Methylglyoxal. Glycerone phosphate <=> Methylglyoxal + Orthophosphate (R01016, EC 4.2.3.3). Catalysed by methylglyoxal synthase: HSM_0265.

Name of this pathway: Propanoate metabolism - Histophilus somni 2336
KEGG pathway hsm00640
Class: Metabolism > Carbohydrate metabolism
